EMBL GEMs Dietzia maris DSM 43672: Alternate Carbon Metabolism
Organism: Dietzia maris DSM 43672
58 reactions and 44 genes.
The model file names no subsystems; reactions are grouped by the subsystem or pathway that their identifiers have in BiGG, VMH, KEGG or MetaCyc, so a group may be only a fragment of its pathway.

1. 2hh24dd hydratase
   H2O + 2-Hydroxyhepta-2-4-dienedioate → 2,4-Dihydroxyhept-2-enedioate  (cytosol)
   Genes: WP_063935337.1

2. 2,4-dihydroxyhept-2-ene-1,7-dioic acid aldolase, EC 4.1.2.52
   2,4-Dihydroxyhept-2-enedioate → Pyruvate + Succinic semialdehyde  (cytosol)

3. Methylisocitrate lyase, EC 4.1.3.30
   Methylisocitrate ⇌ Pyruvate + Succinate  (cytosol)
   Genes: WP_063935287.1

4. 3-oxoacid CoA-transferase (Succinyl-CoA: 3-methylbutanoate)
   Succinyl-CoA + 3-Methylbutanoic acid ⇌ Succinate + Isovaleryl-CoA  (cytosol)
   Genes: WP_007632529.1

5. 4-methyl-2-oxopentaoate dehydrogenase (ferredoxin)
   4-Methyl-2-oxopentanoate + Coenzyme A + Ferredoxin (oxidized form 4:2) ⇌ CO2 + H+ + Isovaleryl-CoA + Ferredoxin (reduced form 4:2)  (cytosol)

6. Butyraldehyde:ferredoxin oxidoreductase
   Butanal + H2O + Ferredoxin (oxidized form 4:2) ⇌ Butyrate (n-C4:0) + 3 H+ + Ferredoxin (reduced form 4:2)  (cytosol)

7. 3-methyl-2-oxopentanoate dehydrogenase (ferredoxin)
   (S)-3-Methyl-2-oxopentanoate + Coenzyme A + Ferredoxin (oxidized form 4:2) ⇌ CO2 + H+ + 2-Methylbutanoyl-CoA + Ferredoxin (reduced form 4:2)  (cytosol)

8. Propanoyl-CoA: succinate CoA-transferase, EC 2.8.3.1
   Propanoyl-CoA + Succinate → Propionate (n-C3:0) + Succinyl-CoA  (cytosol)
   Genes: WP_061913583.1

9. Methylmalonyl-CoA mutase, EC 5.4.99.2
   Succinyl-CoA → (R)-Methylmalonyl-CoA  (cytosol)
   Genes: WP_061915106.1 and WP_061915109.1

10. Methylmalonyl-CoA epimerase, EC 5.1.99.1
   (R)-Methylmalonyl-CoA ⇌ (S)-Methylmalonyl-CoA  (cytosol)
   Genes: WP_007627608.1 or WP_061230169.1

11. 5-dehydro-D-gluconate reductase, EC 1.1.1.69
   5-Dehydro-D-gluconate + H+ + Nicotinamide adenine dinucleotide phosphate - reduced ⇌ D-Gluconate + Nicotinamide adenine dinucleotide phosphate  (cytosol)
   Genes: WP_063935489.1

12. Gluconokinase, EC 2.7.1.12
   ATP + D-Gluconate → 6-Phospho-D-gluconate + ADP + H+  (cytosol)
   Genes: WP_063935511.1 or WP_083961537.1

13. N-acetylmuramate 6-phosphate hydrolase, EC 4.2.1.126
   N-acetylmuramate 6-phosphate + H2O → N-Acetyl-D-glucosamine 6-phosphate + D-Lactate  (cytosol)

14. Alcohol dehydrogenase (glycerol), EC 1.1.1.72
   D-Glyceraldehyde + H+ + Nicotinamide adenine dinucleotide - reduced ⇌ Glycerol + Nicotinamide adenine dinucleotide  (cytosol)
   Genes: WP_061228327.1 or WP_061915492.1

15. Glycerol kinase, EC 2.7.1.30
   ATP + Glycerol → ADP + Glycerol 3-phosphate + H+  (cytosol)
   Genes: WP_061228061.1

16. Aldehyde dehydrogenase (propanal, NADP)
   H2O + Nicotinamide adenine dinucleotide phosphate + Propanal → 2 H+ + Nicotinamide adenine dinucleotide phosphate - reduced + Propionate (n-C3:0)  (cytosol)
   Genes: WP_061914227.1

17. Aldehyde dehydrogenase (butanal, NAD)
   Butanal + H2O + Nicotinamide adenine dinucleotide → Butyrate (n-C4:0) + 2 H+ + Nicotinamide adenine dinucleotide - reduced  (cytosol)
   Genes: WP_061915533.1

18. Allantoate amidohydrolase, EC 3.5.3.9
   Allantoate + 2 H+ + 2 H2O → CO2 + 2 Ammonium + (-)-Ureidoglycolate  (cytosol)

19. 3,5-cyclic-nucleotide phosphodiesterase
   H2O + Cyclic diguanosine monophosphate → H+ + 5-Phosphoguanylyl(3->5)guanosine  (cytosol)
   Genes: WP_061228800.1 or WP_061917682.1

20. D(-)-tartrate dehydratase, EC 4.2.1.81
   D-tartrate → H2O + Oxaloacetate  (cytosol)
   Genes: WP_061227627.1

21. 2-methylcitrate synthase, EC 2.3.3.5
   H2O + Oxaloacetate + Propanoyl-CoA → 2-Methylcitrate + Coenzyme A + H+  (cytosol)

22. Fructose-1-phosphate kinase, EC 2.7.1.56
   ATP + D-Fructose 1-phosphate → ADP + D-Fructose 1,6-bisphosphate + H+  (cytosol)
   Genes: WP_061915765.1

23. Lactaldehyde dehydrogenase, EC 1.2.1.22
   H2O + L-Lactaldehyde + Nicotinamide adenine dinucleotide → 2 H+ + L-Lactate + Nicotinamide adenine dinucleotide - reduced  (cytosol)
   Genes: WP_061914227.1 or WP_061915492.1 or WP_061915533.1 or WP_082767837.1

24. Lacaldehyde reductase (S-propane-1,2-diol forming), EC 1.1.1.77
   H+ + L-Lactaldehyde + Nicotinamide adenine dinucleotide - reduced ⇌ (S)-Propane-1,2-diol + Nicotinamide adenine dinucleotide  (cytosol)

25. 2-oxopent-4-enoate hydratase, EC 4.2.1.80
   H2O + 2-Oxopent-4-enoate → 4-Hydroxy-2-oxopentanoate  (cytosol)
   Genes: WP_063935337.1

26. 4-hydroxy-2-oxopentanoate aldolase, EC 4.1.3.39
   4-Hydroxy-2-oxopentanoate → Acetaldehyde + Pyruvate  (cytosol)
   Genes: WP_063935339.1

27. Aldehyde dehydrogenase (acetaldehyde, NAD), EC 1.2.1.5
   Acetaldehyde + H2O + Nicotinamide adenine dinucleotide → Acetate + 2 H+ + Nicotinamide adenine dinucleotide - reduced  (cytosol)
   Genes: WP_061914227.1 or WP_061915533.1 or WP_082767837.1

28. Aldehyde dehydrogenase (acetaldehyde, NADP), EC 1.2.1.5
   Acetaldehyde + H2O + Nicotinamide adenine dinucleotide phosphate → Acetate + 2 H+ + Nicotinamide adenine dinucleotide phosphate - reduced  (cytosol)
   Genes: WP_061914227.1 or WP_082767837.1

29. Oxalyl-CoA decarboxylase, EC 4.1.1.8
   H+ + Oxalyl-CoA → CO2 + Formyl-CoA  (cytosol)

30. Ring 1,2-phenylacetyl-CoA epoxidase (NADPH)
   H+ + Nicotinamide adenine dinucleotide phosphate - reduced + O2 + Phenylacetyl-CoA → H2O + Nicotinamide adenine dinucleotide phosphate + Ring 1,2-epoxyphenylacetyl-CoA  (cytosol)

31. Ring 1,2-epoxyphenylacetyl-CoA isomerase (oxepin-CoA forming)
   Ring 1,2-epoxyphenylacetyl-CoA ⇌ 2-oxepin-2(3H)-ylideneacetyl-CoA  (cytosol)
   Genes: WP_061913445.1

32. Oxepin-CoA hydrolase/ 3-oxo-5,6-dehydrosuberyl-CoA semialdehyde dehydrogenase (NADP+)
   2-oxepin-2(3H)-ylideneacetyl-CoA + 2 H2O + Nicotinamide adenine dinucleotide phosphate → 3-oxo-5,6-dehydrosuberyl-CoA + 2 H+ + Nicotinamide adenine dinucleotide phosphate - reduced  (cytosol)
   Genes: WP_063935151.1

33. 3-oxo-5,6-dehydrosuberyl-CoA thiolase, EC 2.3.1.223
   3-oxo-5,6-dehydrosuberyl-CoA + Coenzyme A → 2,3-dehydroadipyl-CoA + Acetyl-CoA  (cytosol)
   Genes: WP_061913445.1 and WP_061915695.1

34. 2,3-dehydroadipyl-CoA hydratase, EC 4.2.1.17
   2,3-dehydroadipyl-CoA + H2O ⇌ (3S)-3-Hydroxyadipyl-CoA  (cytosol)
   Genes: WP_039867704.1

35. 3-hydroxyadipyl-CoA dehydrogenase (NAD+), EC 1.1.1.35
   (3S)-3-Hydroxyadipyl-CoA + Nicotinamide adenine dinucleotide ⇌ H+ + Nicotinamide adenine dinucleotide - reduced + 3-Oxoadipyl-CoA  (cytosol)

36. Phosphoglycolate phosphatase, EC 3.1.3.18
   2-Phosphoglycolate + H2O → Glycolate + Phosphate  (cytosol)
   Genes: WP_061229297.1 or WP_082767864.1

37. Glycolate oxidase
   Glycolate + Ubiquinone-8 → Glyoxylate + Ubiquinol-8  (cytosol)
   Genes: WP_061913997.1

38. Glycolate oxidase
   Glycolate + Menaquinone 8 → Glyoxylate + Menaquinol 8  (cytosol)
   Genes: WP_061913997.1

39. Glycolate oxidase
   2-Demethylmenaquinone 8 + Glycolate → 2-Demethylmenaquinol 8 + Glyoxylate  (cytosol)
   Genes: WP_061913997.1

40. Phosphoglucomutase, EC 5.4.2.5
   D-Glucose 1-phosphate ⇌ D-Glucose 6-phosphate  (cytosol)
   Genes: WP_082767864.1

41. Alpha,alpha-trehalose-phosphate synthase (UDP-forming), EC 2.4.1.15
   D-Glucose 6-phosphate + UDPglucose → H+ + Alpha,alpha'-Trehalose 6-phosphate + UDP  (cytosol)
   Genes: WP_063935046.1

42. Trehalose-phosphatase, EC 3.1.3.12
   H2O + Alpha,alpha'-Trehalose 6-phosphate → Phosphate + Trehalose  (cytosol)
   Genes: WP_061227453.1

43. Maltose trehalose isomerase, EC 5.4.99.16
   Trehalose ⇌ Maltose  (cytosol)
   Genes: WP_061227434.1 or WP_061227560.1

44. Amylomaltase (maltotriose), EC 2.4.1.25
   Maltose + Maltotriose → D-Glucose + Maltotetraose  (cytosol)
   Genes: WP_063935691.1

45. Xylose isomerase, EC 5.3.1.5
   D-Glucose ⇌ D-Fructose  (cytosol)

46. Amylomaltase (maltotetraose), EC 2.4.1.25
   Maltose + Maltotetraose → D-Glucose + Maltopentaose  (cytosol)
   Genes: WP_063935691.1

47. Amylomaltase (maltopentaose), EC 2.4.1.25
   Maltose + Maltopentaose → D-Glucose + Maltohexaose  (cytosol)
   Genes: WP_063935691.1

48. Amylomaltase (maltohexaose), EC 2.4.1.25
   Maltose + Maltohexaose → D-Glucose + Maltoheptaose  (cytosol)
   Genes: WP_063935691.1

49. Maltooligosyltrehalose synthase (maltopentaose)
   Maltopentaose → Maltotriosyltrehalose  (cytosol)

50. Maltooligosyltrehalose trehalohydrolase (maltotriosyltrehalose)
   H2O + Maltotriosyltrehalose → Maltotriose + Trehalose  (cytosol)

51. Phosphomannomutase, EC 5.4.2.8
   D-Mannose 1-phosphate ⇌ D-Mannose 6-phosphate  (cytosol)
   Genes: WP_061228064.1 or WP_061228100.1 or WP_061913946.1

52. Mannose-6-phosphate isomerase, EC 5.3.1.8
   D-Mannose 6-phosphate ⇌ D-Fructose 6-phosphate  (cytosol)
   Genes: WP_061915269.1 or WP_061916150.1

53. Mannose 6-phosphate phosphatase
   H2O + D-Mannose 6-phosphate → D-Mannose + Phosphate  (cytosol)
   Genes: WP_061228843.1

54. Hexokinase (D-mannose:ATP), EC 2.7.1.7
   ATP + D-Mannose → ADP + H+ + D-Mannose 6-phosphate  (cytosol)

55. Phosphopentomutase 2 (deoxyribose), EC 5.4.2.7
   2-Deoxy-D-ribose 1-phosphate ⇌ 2-Deoxy-D-ribose 5-phosphate  (cytosol)

56. Deoxyribose-phosphate aldolase, EC 4.1.2.4
   2-Deoxy-D-ribose 5-phosphate → Acetaldehyde + Glyceraldehyde 3-phosphate  (cytosol)
   Genes: WP_061915371.1

57. Ribokinase, EC 2.7.1.15
   ATP + D-Ribose → ADP + H+ + Alpha-D-Ribose 5-phosphate  (cytosol)

58. UDPglucose 4-epimerase, EC 5.1.3.2
   UDPglucose ⇌ UDPgalactose  (cytosol)
   Genes: WP_007627545.1 or WP_061227505.1 or WP_061227986.1

Genes: WP_063935337.1, WP_063935489.1, WP_061228327.1, WP_061915492.1, WP_061914227.1, WP_061915533.1, WP_082767837.1, WP_063935691.1, WP_061228800.1, WP_061917682.1, WP_039867704.1, WP_061915371.1, WP_061227627.1, WP_061915765.1, WP_061913997.1, WP_061228061.1, WP_063935511.1, WP_083961537.1, WP_063935339.1, WP_061915269.1, WP_061916150.1, WP_063935287.1, WP_007627608.1, WP_061230169.1, WP_061915106.1, WP_061915109.1, WP_061228843.1, WP_061227434.1, WP_061227560.1, WP_007632529.1, WP_063935151.1, WP_061913445.1, WP_061915695.1, WP_061229297.1, WP_082767864.1, WP_061228064.1, WP_061228100.1, WP_061913946.1, WP_061913583.1, WP_061227453.1, WP_063935046.1, WP_007627545.1, WP_061227505.1, WP_061227986.1